Folate transport and metabolism - Defluviitoga tunisiensis
KEGG pathway dtn04981
Organism: Defluviitoga tunisiensis (Prokaryotes > Bacteria > Thermotogota > Defluviitoga)
The steps and any description are KEGG's general ones. This genome's genes are matched to them by orthology.
Class: Organismal Systems > Digestive system

## Genes
DTL3_1312: hypothetical protein [K01934; EC 6.3.3.2]
DTL3_0897: dihydrofolate reductase region [K00287; EC 1.5.1.3]
glyA (DTL3_1580): Serine hydroxymethyltransferase [K00600; EC 2.1.2.1]
DTL3_1751: homocysteine S-methyltransferase [K00548; EC 2.1.1.13]
